2754044.3 (emmamglass/ProbioticsAndWomensHealth): Glutathione metabolism
Organism: Centipeda timonae
6 reactions and 4 genes.
The model file names no subsystems; reactions are grouped by the subsystem or pathway that their identifiers have in BiGG, VMH, KEGG or MetaCyc, so a group may be only a fragment of its pathway.
Identifiers like selt:BCS37_05685 are KEGG genes, often of other species, which seem to stand in for this genome's matching genes.

1. S-adenosylmethioninamine:cadaverine 3-aminopropyltransferase (rxn12049_c), EC 2.5.1.16
   Cadaverine + S-Adenosylmethioninamine <-> Aminopropylcadaverine + H+ + 5-Methylthioadenosine  (cytosol)
   Genes: selt:BCS37_05685

2. Glutathione Reductase (Nadph) (rxn32133_c), EC 1.6.4.2, 1.8.1.7
   Oxidized glutathione + NADPH + H+ <-> NADP + 2 GSH  (cytosol)
   Genes: llm:llmg_2331

3. (5-L-Glutamyl)-L-amino-acid 5-glutamyltransferase (cyclizing) (rxn01981_c), EC 2.3.2.4
   gamma-Glutamylcysteine -> 5-Oxoproline + L-Cysteine  (cytosol)
   Genes: cct:CC1_08810

4. L-cysteinylglycine dipeptidase (rxn32991_c), EC 3.4.11.1, 3.4.11.2, 3.4.11.23
   Cys-Gly + H2O <-> Glycine + L-Cysteine  (cytosol)
   Genes: selt:BCS37_04265

5. Cytosol Aminopeptidase (rxn31689_c), EC 3.4.11.1, 3.4.11.2, 3.4.11.23
   R-S-Cysteinylglycine + H2O <-> R-S-Alanine + Glycine  (cytosol)
   Genes: selt:BCS37_04265

6. (5-L-Glutamyl)-L-amino-acid 5-glutamyltransferase (cyclizing) (rxn06472_c), EC 2.3.2.4
   (5-L-Glutamyl)-L-amino acid <-> L-Amino acid + 5-Oxoproline  (cytosol)
   Genes: cct:CC1_08810

Genes: selt:BCS37_05685, llm:llmg_2331, cct:CC1_08810, selt:BCS37_04265